# Folate biosynthesis - Halorubrum ezzemoulense
KEGG pathway hezz00790
Organism: Halorubrum ezzemoulense (Prokaryotes > Archaea > Methanobacteriota > Halorubrum)
The steps and any description are KEGG's general ones. This genome's genes are matched to them by orthology.
Class: Metabolism > Metabolism of cofactors and vitamins

[Molybdenum cofactor biosynthesis, GTP => molybdenum cofactor (module M00880, complete in this genome)]
(1) GTP => (8S)-3',8-Cyclo-7,8-dihydroguanosine 5'-triphosphate. GTP + S-Adenosyl-L-methionine + Reduced acceptor <=> (8S)-3',8-Cyclo-7,8-dihydroguanosine 5'-triphosphate + 5'-Deoxyadenosine + L-Methionine + Acceptor (R09394, EC 4.1.99.22). Catalysed by GTP 3',8-cyclase: moaA (EO776_10010).
(2) (8S)-3',8-Cyclo-7,8-dihydroguanosine 5'-triphosphate => Precursor Z. (8S)-3',8-Cyclo-7,8-dihydroguanosine 5'-triphosphate + H2O <=> Precursor Z + Diphosphate (R11372, EC 4.6.1.17). Catalysed by cyclic pyranopterin monophosphate synthase: moaC (EO776_07770).
(3) Precursor Z => Molybdopterin. Precursor Z + 2 Thiocarboxy-[sulfur-carrier protein] <=> Molybdopterin + 2 Sulfur-carrier protein (R09395, EC 2.8.1.12). Catalysed by molybdopterin synthase catalytic subunit: EO776_13090.
(4) Molybdopterin => Adenylated molybdopterin. ATP + Molybdopterin <=> Diphosphate + Adenylated molybdopterin (R09726, EC 2.7.7.75). Catalysed by molybdopterin adenylyltransferase: EO776_17620, EO776_06400.
(5) Adenylated molybdopterin => Molybdoenzyme molybdenum cofactor. Adenylated molybdopterin + Molybdate <=> Molybdoenzyme molybdenum cofactor + AMP + H2O (R09735, EC 2.10.1.1). Catalysed by molybdopterin molybdotransferase: EO776_06535, EO776_06540.

[Further reactions]
- 7,8-Dihydroneopterin => 6-(Hydroxymethyl)-7,8-dihydropterin. 7,8-Dihydroneopterin <=> Glycolaldehyde + 6-(Hydroxymethyl)-7,8-dihydropterin (R03504, EC 4.1.2.25). Catalysed by dihydroneopterin aldolase: EO776_00325.
- 6-(Hydroxymethyl)-7,8-dihydropterin => 6-Hydroxymethyl-7,8-dihydropterin diphosphate. ATP + 6-(Hydroxymethyl)-7,8-dihydropterin <=> AMP + 6-Hydroxymethyl-7,8-dihydropterin diphosphate (R03503, EC 2.7.6.3). Catalysed by 2-amino-4-hydroxy-6-hydroxymethyldihydropteridine diphosphokinase: EO776_08475.
- 6-(Hydroxymethyl)-7,8-dihydropterin => Dihydropteroate. 6-(Hydroxymethyl)-7,8-dihydropterin + 4-Aminobenzoate <=> Dihydropteroate + H2O (R03066, EC 2.5.1.15). Catalysed by dihydropteroate synthase: folP (EO776_08480); dihydrofolate synthase / dihydropteroate synthase: folP (EO776_01365).
- 6-Hydroxymethyl-7,8-dihydropterin diphosphate => Dihydropteroate. 6-Hydroxymethyl-7,8-dihydropterin diphosphate + 4-Aminobenzoate <=> Diphosphate + Dihydropteroate (R03067, EC 2.5.1.15). Catalysed by dihydropteroate synthase: folP; dihydrofolate synthase / dihydropteroate synthase: folP.
- Dihydropteroate => Dihydrofolate. ATP + Dihydropteroate + L-Glutamate <=> ADP + Orthophosphate + Dihydrofolate (R02237, EC 6.3.2.12). Catalysed by dihydrofolate synthase / dihydropteroate synthase: folP.
- Dihydrofolate <=> Tetrahydrofolate. Tetrahydrofolate + NAD+ <=> Dihydrofolate + NADH + H+ (R00936, EC 1.5.1.3). Catalysed by dihydrofolate reductase: EO776_02700, EO776_11100.
- Dihydrofolate <=> Tetrahydrofolate. Tetrahydrofolate + NADP+ <=> Dihydrofolate + NADPH + H+ (R00939, EC 1.5.1.3). Catalysed by dihydrofolate reductase: EO776_02700, EO776_11100.
- 7,8-Dihydroneopterin 3'-triphosphate => 6-Carboxy-5,6,7,8-tetrahydropterin. 7,8-Dihydroneopterin 3'-triphosphate + H2O <=> 6-Carboxy-5,6,7,8-tetrahydropterin + Acetaldehyde + Triphosphate (R09959, EC 4.1.2.50). Catalysed by 6-pyruvoyltetrahydropterin/6-carboxytetrahydropterin synthase: EO776_18420, EO776_07680.
- 6-Carboxy-5,6,7,8-tetrahydropterin => 7-Carboxy-7-carbaguanine. 6-Carboxy-5,6,7,8-tetrahydropterin <=> 7-Carboxy-7-carbaguanine + Ammonia (R10002, EC 4.3.99.3). Catalysed by 7-carboxy-7-deazaguanine synthase: EO776_18425.
- 7-Carboxy-7-carbaguanine => 7-Cyano-7-carbaguanine. 2 ATP + Ammonia + 7-Carboxy-7-carbaguanine <=> 2 AMP + 2 Diphosphate + 7-Cyano-7-carbaguanine (R09978, EC 6.3.4.20). Catalysed by 7-cyano-7-deazaguanine synthase: queC (EO776_18430).
- 7,8-Dihydroneopterin 3'-triphosphate => 6-Pyruvoyltetrahydropterin. 7,8-Dihydroneopterin 3'-triphosphate <=> 6-Pyruvoyltetrahydropterin + Triphosphate (R04286, EC 4.2.3.12). Catalysed by 6-pyruvoyltetrahydropterin/6-carboxytetrahydropterin synthase: EO776_18420, EO776_07680.
- GTP => 7,8-Dihydroneopterin 2',3'-cyclic phosphate. GTP + H2O <=> 7,8-Dihydroneopterin 2',3'-cyclic phosphate + Formate + Diphosphate (R10348, EC 3.5.4.39). Catalysed by GTP cyclohydrolase IV: EO776_12545.
- Dihydrofolate <=> Folate. Dihydrofolate + NAD+ <=> Folate + NADH + H+ (R02235, EC 1.5.1.3). Catalysed by dihydrofolate reductase: EO776_02700, EO776_11100.
- Folate => Tetrahydrofolate. Tetrahydrofolate + 2 NAD+ <=> Folate + 2 NADH + 2 H+ (R00937, EC 1.5.1.3). Catalysed by dihydrofolate reductase: EO776_02700, EO776_11100.
- Folate => Tetrahydrofolate. Tetrahydrofolate + 2 NADP+ <=> Folate + 2 NADPH + 2 H+ (R00940, EC 1.5.1.3). Catalysed by dihydrofolate reductase: EO776_02700, EO776_11100.
- Dihydrofolate <=> Folate. Dihydrofolate + NADP+ <=> Folate + NADPH + H+ (R02236, EC 1.5.1.3). Catalysed by dihydrofolate reductase: EO776_02700, EO776_11100.
- 4a-Hydroxytetrahydrobiopterin => Dihydrobiopterin. 4a-Hydroxytetrahydrobiopterin <=> Dihydrobiopterin + H2O (R04734, EC 4.2.1.96). Catalysed by 4a-hydroxytetrahydrobiopterin dehydratase: EO776_06500.
- 7,8-Dihydrobiopterin => Tetrahydrobiopterin. Tetrahydrobiopterin + NADP+ <=> 7,8-Dihydrobiopterin + NADPH + H+ (R11765, EC 1.5.1.3). Catalysed by dihydrofolate reductase: EO776_02700, EO776_11100.
- Molybdoenzyme molybdenum cofactor => Guanylyl molybdenum cofactor. Molybdoenzyme molybdenum cofactor + GTP <=> Guanylyl molybdenum cofactor + Diphosphate (R11581, EC 2.7.7.77). Catalysed by molybdenum cofactor guanylyltransferase: EO776_11800.
- 5-Phospho-alpha-D-ribose 1-diphosphate + 4-Hydroxybenzoate => 4-(beta-D-Ribofuranosyl)phenol 5'-phosphate. 5-Phospho-alpha-D-ribose 1-diphosphate + 4-Hydroxybenzoate <=> 4-(beta-D-Ribofuranosyl)phenol 5'-phosphate + CO2 + Diphosphate (R11102, EC 2.4.2.54). Catalysed by beta-ribofuranosylaminobenzene 5'-phosphate synthase: EO776_11760.

[Modules complete in this genome]
- Molybdenum cofactor biosynthesis, GTP => molybdenum cofactor (M00880)
